Glutathione metabolism in Fontimonas thermophila

Class: Sulfur metabolism. Proteins placed by automatic annotation (unreviewed entries).

Member: gamma-glutamyltransferase (EC 2.3.2.2); glutathione gamma-glutamate hydrolase (EC 3.4.19.13). Genes: SAMN04488120_11521 (A0A1I2K9I7)
  an N-terminal (5-L-glutamyl)-[peptide] + an alpha-amino acid = 5-L-glutamyl amino acid + an N-terminal L-alpha-aminoacyl-[peptide] [RHEA:23904]
  glutathione + H2O = L-cysteinylglycine + L-glutamate [RHEA:28807]
  an S-substituted glutathione + H2O = an S-substituted L-cysteinylglycine + L-glutamate [RHEA:59468]
